Flavone and flavonol biosynthesis in Ricinus communis
Subsystem of Path2Models BMID000000141336, a genome-scale metabolic model of Ricinus communis. It holds 3 reactions and 2 genes.
The model assigns no subsystems; reactions are grouped by the KEGG pathway of their KEGG reaction, so a group may be only a fragment of its pathway. Arrows are two-way because the pipeline did not curate directions.

1. flavonoid,NADPH:oxygen oxidoreductase (3'-hydroxylating), EC 1.14.13.21
   H2O + Luteolin + NADP(+) ⇌ H(+) + dioxygen + NADPH + Apigenin  (intracellular)
   Genes: LOC8284440 [RCOM_1469920]

2. flavonoid,NADPH:oxygen oxidoreductase (3'-hydroxylating), EC 1.14.13.21
   H2O + NADP(+) + quercetin ⇌ H(+) + kaempferol + dioxygen + NADPH  (intracellular)
   Genes: LOC8284440 [RCOM_1469920]

3. S-Adenosyl-L-methionine:3,5,7,3',4'-pentahydroxyfavone 3-O-methyltransferase, EC 2.1.1.76
   H(+) + S-adenosyl-L-homocysteine + 3',4',5-trihydroxy-3-methoxyflavon-7-olate ⇌ S-adenosyl-L-methionine + quercetin  (intracellular)
   Genes: LOC8282965 [RCOM_0596300]